Phosphatidylcholine biosynthesis in Chloebia gouldiae

Class: Phospholipid metabolism. Proteins placed by automatic annotation (unreviewed entries).

Sub-pathway: phosphatidylcholine from phosphocholine
Step 1 of 2: choline-phosphate cytidylyltransferase (EC 2.7.7.15). Genes: DV515_00008698 (A0A3L8SEU9), DV515_00003618 (A0A3L8SSU3)
  phosphocholine + CTP + H(+) = CDP-choline + diphosphate [RHEA:18997]

Not placed at a step:
Member: phosphatidylethanolamine N-methyltransferase (EC 2.1.1.17); phosphatidyl-N-methylethanolamine N-methyltransferase (EC 2.1.1.71). Genes: PEMT (DV515_00013470, A0A3L8S1V3)
  a 1,2-diacyl-sn-glycero-3-phosphoethanolamine + S-adenosyl-L-methionine = a 1,2-diacyl-sn-glycero-3-phospho-N-methylethanolamine + S-adenosyl-L-homocysteine + H(+) [RHEA:11164]
  a 1,2-diacyl-sn-glycero-3-phospho-N,N-dimethylethanolamine + S-adenosyl-L-methionine = a 1,2-diacyl-sn-glycero-3-phosphocholine + S-adenosyl-L-homocysteine + H(+) [RHEA:32739]
  a 1,2-diacyl-sn-glycero-3-phospho-N-methylethanolamine + S-adenosyl-L-methionine = a 1,2-diacyl-sn-glycero-3-phospho-N,N-dimethylethanolamine + S-adenosyl-L-homocysteine + H(+) [RHEA:32735]
  1,2-di-(9Z,12Z,15Z-octadecatrienoyl)-sn-glycero-3-phospho-N-methylethanolamine + S-adenosyl-L-methionine = 1,2-di-(9Z,12Z,15Z-octadecatrienoyl)-sn-glycero-3-phospho-N,N-dimethylethanolamine + S-adenosyl-L-homocysteine + H(+) [RHEA:70755]
  1,2-di-(9Z-octadecenoyl)-sn-glycero-3-phospho-N,N-dimethylethanolamine + S-adenosyl-L-methionine = 1,2-di-(9Z-octadecenoyl)-sn-glycero-3-phosphocholine + S-adenosyl-L-homocysteine + H(+) [RHEA:70623]
  1,2-di-(9Z-octadecenoyl)-sn-glycero-3-phospho-N-methylethanolamine + S-adenosyl-L-methionine = 1,2-di-(9Z-octadecenoyl)-sn-glycero-3-phospho-N,N-dimethylethanolamine + S-adenosyl-L-homocysteine + H(+) [RHEA:46112]
  1-hexadecanoyl-2-(4Z,7Z,10Z,13Z,16Z,19Z-docosahexaenoyl)-sn-glycero-3-phosphoethanolamine + S-adenosyl-L-methionine = 1-hexadecanoyl-2-(4Z,7Z,10Z,13Z,16Z,19Z-docosahexaenoyl)-sn-glycero-3-phospho-N-methylethanolamine + S-adenosyl-L-homocysteine + H(+) [RHEA:70763]
  1,2-di-(9Z,12Z,15Z-octadecatrienoyl)-sn-glycero-3-phosphoethanolamine + S-adenosyl-L-methionine = 1,2-di-(9Z,12Z,15Z-octadecatrienoyl)-sn-glycero-3-phospho-N-methylethanolamine + S-adenosyl-L-homocysteine + H(+) [RHEA:70751]
  1-hexadecanoyl-2-(4Z,7Z,10Z,13Z,16Z,19Z-docosahexaenoyl)-sn-glycero-3-phospho-N-methylethanolamine + S-adenosyl-L-methionine = 1-hexadecanoyl-2-(4Z,7Z,10Z,13Z,16Z,19Z-docosahexaenoyl)-sn-glycero-3-phospho-N,N-dimethylethanolamine + S-adenosyl-L-homocysteine + H(+) [RHEA:70767]
  1,2-di-(9Z-octadecenoyl)-sn-glycero-3-phosphoethanolamine + S-adenosyl-L-methionine = 1,2-di-(9Z-octadecenoyl)-sn-glycero-3-phospho-N-methylethanolamine + S-adenosyl-L-homocysteine + H(+) [RHEA:70619]
  1,2-di-(9Z,12Z-octadecadienoyl)-sn-glycero-3-phosphoethanolamine + S-adenosyl-L-methionine = 1,2-di-(9Z,12Z-octadecadienoyl)-sn-glycero-3-phospho-N-methylethanolamine + S-adenosyl-L-homocysteine + H(+) [RHEA:70739]
  1,2-di-(9Z,12Z-octadecadienoyl)-sn-glycero-3-phospho-N,N-dimethylethanolamine + S-adenosyl-L-methionine = 1,2-di-(9Z,12Z-octadecadienoyl)-sn-glycero-3-phosphocholine + S-adenosyl-L-homocysteine + H(+) [RHEA:70747]
  1,2-di-(9Z,12Z-octadecadienoyl)-sn-glycero-3-phospho-N-methylethanolamine + S-adenosyl-L-methionine = 1,2-di-(9Z,12Z-octadecadienoyl)-sn-glycero-3-phospho-N,N-dimethylethanolamine + S-adenosyl-L-homocysteine + H(+) [RHEA:70743]
  1,2-di-(9Z,12Z,15Z-octadecatrienoyl)-sn-glycero-3-phospho-N,N-dimethylethanolamine + S-adenosyl-L-methionine = 1,2-di-(9Z,12Z,15Z-octadecatrienoyl)-sn-glycero-3-phosphocholine + S-adenosyl-L-homocysteine + H(+) [RHEA:70759]
  1-hexadecanoyl-2-(4Z,7Z,10Z,13Z,16Z,19Z-docosahexaenoyl)-sn-glycero-3-phospho-N,N-dimethylethanolamine + S-adenosyl-L-methionine = 1-hexadecanoyl-2-(4Z,7Z,10Z,13Z,16Z,19Z-docosahexaenoyl)-sn-glycero-3-phosphocholine + S-adenosyl-L-homocysteine + H(+) [RHEA:70771]
